# Peptidoglycan biosynthesis - Effusibacillus dendaii
KEGG pathway eff00550
Organism: Effusibacillus dendaii (Prokaryotes > Bacteria > Bacilli > Effusibacillus)
The steps and any description are KEGG's general ones. This genome's genes are matched to them by orthology.
Class: Metabolism > Glycan biosynthesis and metabolism

## Reactions
* UDP-N-acetyl-alpha-D-glucosamine => UDP-N-acetyl-3-(1-carboxyvinyl)-D-glucosamine. Phosphoenolpyruvate + UDP-N-acetyl-alpha-D-glucosamine <=> UDP-N-acetyl-3-(1-carboxyvinyl)-D-glucosamine + Orthophosphate (R00660, EC 2.5.1.7). Catalysed by UDP-N-acetylglucosamine 1-carboxyvinyltransferase: skT53_10560, murA1 (skT53_27250).
* UDP-N-acetyl-3-(1-carboxyvinyl)-D-glucosamine => UDP-N-acetylmuramate. UDP-N-acetylmuramate + NAD+ <=> UDP-N-acetyl-3-(1-carboxyvinyl)-D-glucosamine + NADH + H+ (R03191, EC 1.3.1.98). Catalysed by UDP-N-acetylmuramate dehydrogenase: murB (skT53_10570).
* UDP-N-acetylmuramate => UDP-N-acetylmuramoyl-L-alanine. ATP + UDP-N-acetylmuramate + L-Alanine <=> ADP + Orthophosphate + UDP-N-acetylmuramoyl-L-alanine (R03193, EC 6.3.2.8). Catalysed by UDP-N-acetylmuramate--alanine ligase: murC (skT53_00500), skT53_15600.
* UDP-N-acetylmuramoyl-L-alanine => UDP-N-acetylmuramoyl-L-alanyl-D-glutamate. ATP + UDP-N-acetylmuramoyl-L-alanine + D-Glutamate <=> ADP + Orthophosphate + UDP-N-acetylmuramoyl-L-alanyl-D-glutamate (R02783, EC 6.3.2.9). Catalysed by UDP-N-acetylmuramoylalanine--D-glutamate ligase: murD (skT53_10600).
* UDP-N-acetylmuramoyl-L-alanyl-gamma-D-glutamyl-L-lysine + D-Alanyl-D-alanine => UDPMurNAc(oyl-L-Ala-D-gamma-Glu-L-Lys-D-Ala-D-Ala). ATP + UDP-N-acetylmuramoyl-L-alanyl-gamma-D-glutamyl-L-lysine + D-Alanyl-D-alanine <=> ADP + Orthophosphate + UDPMurNAc(oyl-L-Ala-D-gamma-Glu-L-Lys-D-Ala-D-Ala) (R04573, EC 6.3.2.10). Catalysed by UDP-N-acetylmuramoyl-tripeptide--D-alanyl-D-alanine ligase: murF (skT53_10620).
* UDPMurNAc(oyl-L-Ala-D-gamma-Glu-L-Lys-D-Ala-D-Ala) + di-trans,poly-cis-Undecaprenyl phosphate => MurAc(oyl-L-Ala-D-gamma-Glu-L-Lys-D-Ala-D-Ala)-diphospho-undecaprenol. UDPMurNAc(oyl-L-Ala-D-gamma-Glu-L-Lys-D-Ala-D-Ala) + di-trans,poly-cis-Undecaprenyl phosphate <=> UMP + MurAc(oyl-L-Ala-D-gamma-Glu-L-Lys-D-Ala-D-Ala)-diphospho-undecaprenol (R05629, EC 2.7.8.13). Catalysed by phospho-N-acetylmuramoyl-pentapeptide-transferase: mraY (skT53_10610).
* MurAc(oyl-L-Ala-D-gamma-Glu-L-Lys-D-Ala-D-Ala)-diphospho-undecaprenol => Undecaprenyl-diphospho-N-acetylmuramoyl-(N-acetylglucosamine)-L-alanyl-gamma-D-glutamyl-L-lysyl-D-alanyl-D-alanine. MurAc(oyl-L-Ala-D-gamma-Glu-L-Lys-D-Ala-D-Ala)-diphospho-undecaprenol + UDP-N-acetyl-alpha-D-glucosamine <=> Undecaprenyl-diphospho-N-acetylmuramoyl-(N-acetylglucosamine)-L-alanyl-gamma-D-glutamyl-L-lysyl-D-alanyl-D-alanine + UDP (R05662, EC 2.4.1.227). Catalysed by UDP-N-acetylglucosamine--N-acetylmuramyl-(pentapeptide) pyrophosphoryl-undecaprenol N-acetylglucosamine transferase: murG1 (skT53_10580).
* Undecaprenyl-diphospho-N-acetylmuramoyl-(N-acetylglucosamine)-L-alanyl-gamma-D-glutamyl-L-lysyl-D-alanyl-D-alanine => Undecaprenyl-diphospho-N-acetylmuramoyl-(N-acetylglucosamine)-L-alanyl-D-isoglutaminyl-L-lysyl-D-alanyl-D-alanine. ATP + Undecaprenyl-diphospho-N-acetylmuramoyl-(N-acetylglucosamine)-L-alanyl-gamma-D-glutamyl-L-lysyl-D-alanyl-D-alanine + Ammonia <=> ADP + Orthophosphate + Undecaprenyl-diphospho-N-acetylmuramoyl-(N-acetylglucosamine)-L-alanyl-D-isoglutaminyl-L-lysyl-D-alanyl-D-alanine (R05030, EC 6.3.5.13). Catalysed by lipid II isoglutaminyl synthase (glutamine-hydrolysing): skT53_11750; lipid II isoglutaminyl synthase (glutamine-hydrolysing): skT53_11760.
* UDP-N-acetylmuramoyl-L-alanyl-D-glutamate => UDP-N-acetylmuramoyl-L-alanyl-gamma-D-glutamyl-meso-2,6-diaminopimelate. ATP + UDP-N-acetylmuramoyl-L-alanyl-D-glutamate + meso-2,6-Diaminoheptanedioate <=> ADP + Orthophosphate + UDP-N-acetylmuramoyl-L-alanyl-gamma-D-glutamyl-meso-2,6-diaminopimelate (R02788, EC 6.3.2.13). Catalysed by UDP-N-acetylmuramoyl-L-alanyl-D-glutamate--2,6-diaminopimelate ligase: murE (skT53_10630).
* UDP-N-acetylmuramoyl-L-alanyl-gamma-D-glutamyl-meso-2,6-diaminopimelate + D-Alanyl-D-alanine => UDP-N-acetylmuramoyl-L-alanyl-D-glutamyl-6-carboxy-L-lysyl-D-alanyl-D-alanine. ATP + UDP-N-acetylmuramoyl-L-alanyl-gamma-D-glutamyl-meso-2,6-diaminopimelate + D-Alanyl-D-alanine <=> ADP + Orthophosphate + UDP-N-acetylmuramoyl-L-alanyl-D-glutamyl-6-carboxy-L-lysyl-D-alanyl-D-alanine (R04617, EC 6.3.2.10). Catalysed by UDP-N-acetylmuramoyl-tripeptide--D-alanyl-D-alanine ligase: murF.
* UDP-N-acetylmuramoyl-L-alanyl-D-glutamyl-6-carboxy-L-lysyl-D-alanyl-D-alanine + di-trans,poly-cis-Undecaprenyl phosphate => Undecaprenyl-diphospho-N-acetylmuramoyl-L-alanyl-D-glutamyl-meso-2,6-diaminopimeloyl-D-alanyl-D-alanine. UDP-N-acetylmuramoyl-L-alanyl-D-glutamyl-6-carboxy-L-lysyl-D-alanyl-D-alanine + di-trans,poly-cis-Undecaprenyl phosphate <=> UMP + Undecaprenyl-diphospho-N-acetylmuramoyl-L-alanyl-D-glutamyl-meso-2,6-diaminopimeloyl-D-alanyl-D-alanine (R05630, EC 2.7.8.13). Catalysed by phospho-N-acetylmuramoyl-pentapeptide-transferase: mraY.
* Undecaprenyl-diphospho-N-acetylmuramoyl-L-alanyl-D-glutamyl-meso-2,6-diaminopimeloyl-D-alanyl-D-alanine => Undecaprenyl-diphospho-N-acetylmuramoyl-(N-acetylglucosamine)-L-alanyl-D-glutamyl-meso-2,6-diaminopimeloyl-D-alanyl-D-alanine. Undecaprenyl-diphospho-N-acetylmuramoyl-L-alanyl-D-glutamyl-meso-2,6-diaminopimeloyl-D-alanyl-D-alanine + UDP-N-acetyl-alpha-D-glucosamine <=> Undecaprenyl-diphospho-N-acetylmuramoyl-(N-acetylglucosamine)-L-alanyl-D-glutamyl-meso-2,6-diaminopimeloyl-D-alanyl-D-alanine + UDP (R05032, EC 2.4.1.227). Catalysed by UDP-N-acetylglucosamine--N-acetylmuramyl-(pentapeptide) pyrophosphoryl-undecaprenol N-acetylglucosamine transferase: murG1.
* UDP-N-acetyl-3-(1-carboxyvinyl)-D-glucosamine => UDP-N-acetylmuramate. UDP-N-acetylmuramate + NADP+ <=> UDP-N-acetyl-3-(1-carboxyvinyl)-D-glucosamine + NADPH + H+ (R03192, EC 1.3.1.98). Catalysed by UDP-N-acetylmuramate dehydrogenase: murB.
* D-Alanine <=> D-Alanyl-D-alanine. ATP + 2 D-Alanine <=> ADP + Orthophosphate + D-Alanyl-D-alanine (R01150, EC 6.3.2.4). Catalysed by D-alanine-D-alanine ligase: ddlB (skT53_35600).
* trans,trans-Farnesyl diphosphate => di-trans,poly-cis-Undecaprenyl diphosphate. trans,trans-Farnesyl diphosphate + 8 Isopentenyl diphosphate <=> di-trans,poly-cis-Undecaprenyl diphosphate + 8 Diphosphate (R06447, EC 2.5.1.31). Catalysed by undecaprenyl diphosphate synthase: uppS (skT53_02810).
* di-trans,poly-cis-Undecaprenyl diphosphate => di-trans,poly-cis-Undecaprenyl phosphate. di-trans,poly-cis-Undecaprenyl diphosphate + H2O <=> di-trans,poly-cis-Undecaprenyl phosphate + Orthophosphate (R05627, EC 3.6.1.27). Catalysed by undecaprenyl-diphosphatase: uppP1 (skT53_05510), uppP2 (skT53_20060); undecaprenyl-diphosphatase: bcrC (skT53_27560), skT53_28300, skT53_34850.

## Other genes on the map
* skT53_03260: hypothetical protein [K12555; EC 2.4.99.28, 3.4.16.4]
* skT53_26150: penicillin-binding protein 2D [K21464; EC 2.4.99.28, 3.4.16.4]
* mrdA_1 (skT53_00610): penicillin-binding protein 2 [K05515; EC 3.4.16.4]
* spoVD (skT53_10640): stage V sporulation protein D [K08384]
* skT53_07730: D-alanyl-D-alanine carboxypeptidase [K07258; EC 3.4.16.4]
* skT53_07910: serine-type D-Ala-D-Ala carboxypeptidase [K07258; EC 3.4.16.4]
* dacF_1 (skT53_08030): D-alanyl-D-alanine carboxypeptidase [K07258; EC 3.4.16.4]
* dacF_2 (skT53_24450): D-alanyl-D-alanine carboxypeptidase [K07258; EC 3.4.16.4]
* yodJ (skT53_33210): putative carboxypeptidase YodJ [K07260; EC 3.4.17.14]
